A KEGG organism pathway
Organism: Vibrio syngnathi (Prokaryotes > Bacteria > other Gammaproteobacteria > Vibrio)
Derived from the reference map by orthology, which does not show that the pathway is active here.

[Genes]
rpoB (K08M4_01610): DNA-directed RNA polymerase subunit beta [K03043; EC 2.7.7.6]
rpoC (K08M4_01620): DNA-directed RNA polymerase subunit beta' [K03046; EC 2.7.7.6]
rpoA (K08M4_03100): DNA-directed RNA polymerase subunit alpha [K03040; EC 2.7.7.6]
rpoZ (K08M4_28210): DNA-directed RNA polymerase subunit omega [K03060; EC 2.7.7.6]

The pathway described above: RNA polymerase - Vibrio syngnathi
KEGG pathway vsy03020
Class: Genetic Information Processing > Transcription
